Triacylglycerol biosynthesis in Rhizoctonia solani 123E

Class: Glycerolipid metabolism. Proteins placed by automatic annotation (unreviewed entries).

Member: diacylglycerol O-acyltransferase (EC 2.3.1.20). Genes: V565_062510 (A0A074RWU7)
  an acyl-CoA + a 1,2-diacyl-sn-glycerol = a triacyl-sn-glycerol + CoA [RHEA:10868]
